One subsystem of EMBL GEMs Pelobacter acetylenicus DSM 3246, a genome-scale metabolic model of Pelobacter acetylenicus DSM 3246: 13 reactions and 12 genes.
The model file names no subsystems; reactions are grouped by the subsystem or pathway that their identifiers have in BiGG, VMH, KEGG or MetaCyc, so a group may be only a fragment of its pathway.

1. Acyl Carrier Protein Synthase, EC 3.6.1.-
   CoA + H2O → 2 H+ + Pantetheine 4'-phosphate + Adenosine 3',5'-bisphosphate  (cytosol)
   Genes: WP_083558852.1

2. Futalosine synthase
   Chorismate + H+ + IMP + Phosphoenolpyruvate → CO2 + 2 Phosphate + Pyruvate + Futalosine  (cytosol)
   Genes: WP_072287268.1

3. Futalosine hydrolase, EC 3.2.2.26
   H2O + Futalosine → Hypoxanthine + De-hypoxanthine futalosine  (cytosol)
   Genes: WP_072286648.1

4. Dehypoxanthinylfutalosine cyclase
   2 S-Adenosyl-L-methionine + 2 Flavodoxin reduced + De-hypoxanthine futalosine → 2 5'-Deoxyadenosine + 2 Flavodoxin semi oxidized + 2 L-Methionine + Cyclic de-hypoxanthine futalosine  (cytosol)
   Genes: WP_072288034.1 or WP_083558543.1

5. 1,4-dihydroxy-6-naphthoate synthase
   Cyclic de-hypoxanthine futalosine → 1,4-Dihydroxy-2-naphthoate + D-Glyceraldehyde  (cytosol)
   Genes: WP_072286647.1

6. Hydroxymethylpyrimidine kinase (CTP)
   4-Amino-5-hydroxymethyl-2-methylpyrimidine + CTP → 4-Amino-2-methyl-5-phosphomethylpyrimidine + CDP + H+  (cytosol)
   Genes: WP_072287182.1

7. Hydroxymethylpyrimidine kinase (UTP)
   4-Amino-5-hydroxymethyl-2-methylpyrimidine + UTP → 4-Amino-2-methyl-5-phosphomethylpyrimidine + H+ + UDP  (cytosol)
   Genes: WP_072287182.1

8. Hydroxymethylpyrimidine kinase (GTP)
   4-Amino-5-hydroxymethyl-2-methylpyrimidine + GTP → 4-Amino-2-methyl-5-phosphomethylpyrimidine + GDP + H+  (cytosol)
   Genes: WP_072287182.1

9. 5,10-methylenetetrahydrofolate reductase (FADH2), EC 1.7.99.5
   FADH2 + H+ + 5,10-Methylenetetrahydrofolate → 5-Methyltetrahydrofolate + FAD  (cytosol)
   Genes: WP_072286449.1

10. Phosphopantothenate-cysteine ligase, EC 6.3.2.5
   D-4'-Phosphopantothenate + CTP + L-Cysteine → N-((R)-4-Phosphopantothenoyl)-L-cysteine + CDP + H+ + Phosphate  (cytosol)
   Genes: WP_072285428.1

11. Oxygen Independent coproporphyrinogen-III oxidase
   2 S-Adenosyl-L-methionine + Coproporphyrinogen III + 2 NADPH + 2 Ferredoxin (oxidized form 4:2) → 2 CO2 + 2 5'-Deoxyadenosine + 2 H+ + 2 L-Methionine + 2 NADP+ + Protoporphyrinogen IX + 2 Ferredoxin (reduced form 4:2)  (cytosol)
   Genes: WP_083568933.1

12. 2C-methyl-D-erythritol 2,4 cyclodiphosphate dehydratase
   2-C-methyl-D-erythritol 2,4-cyclodiphosphate + H+ + Ferredoxin (reduced form 4:2) → 1-hydroxy-2-methyl-2-(E)-butenyl 4-diphosphate + H2O + Ferredoxin (oxidized form 4:2)  (cytosol)
   Genes: WP_072287080.1

13. Protoporphyrinogen oxidase (anaerobic, FAD)
   3 FAD + Protoporphyrinogen IX → 3 FADH2 + Protoporphyrin  (cytosol)
   Genes: WP_072285946.1

Genes: WP_083558852.1, WP_083568933.1, WP_072286647.1, WP_072288034.1, WP_083558543.1, WP_072286648.1, WP_072287268.1, WP_072287182.1, WP_072287080.1, WP_072286449.1, WP_072285428.1, WP_072285946.1

Subsystem: Vitamins and Cofactor Biosynthesis